Amino acid metabolism > biosynthesis > aspartate family > aspartate-derived amino acids > methionine > transsulfuration pathway
Carica papaya, MapMan bin assignment (PLAZA 5.0)

Identifier: 4.1.2.2.6.1
Parent bin: Amino acid metabolism > biosynthesis > aspartate family > aspartate-derived amino acids > methionine
Child terms with annotated genes: Amino acid metabolism > biosynthesis > aspartate family > aspartate-derived amino acids > methionine > transsulfuration pathway > cystathionine gamma-synthase (1); Amino acid metabolism > biosynthesis > aspartate family > aspartate-derived amino acids > methionine > transsulfuration pathway > cystathionine beta-lyase (1)

Amino acid metabolism > biosynthesis > aspartate family > aspartate-derived amino acids > methionine > transsulfuration pathway > cystathionine gamma-synthase (1):
Cpa.g.c28082.1

Amino acid metabolism > biosynthesis > aspartate family > aspartate-derived amino acids > methionine > transsulfuration pathway > cystathionine beta-lyase (1):
Cpa.g.sc5.210
